# Ascorbate and aldarate metabolism - Phaeoacremonium minimum
KEGG pathway tmn00053
Organism: Phaeoacremonium minimum (Eukaryotes > Fungi > Ascomycetes > Sordariomycetes)
Projected from a reference pathway through KEGG orthologs, so not all of it need apply to this organism.
Class: Metabolism > Carbohydrate metabolism

Ascorbate biosynthesis, animals, glucose-1P => ascorbate (module M00129, partly present):
(1) D-Glucose 1-phosphate => UDP-glucose. UTP + D-Glucose 1-phosphate <=> Diphosphate + UDP-glucose (R00289, EC 2.7.7.9). Catalysed by UTP--glucose-1-phosphate uridylyltransferase: UCRPA7_3960.
(2) UDP-glucose => UDP-glucuronate. UDP-glucose + H2O + 2 NAD+ <=> UDP-glucuronate + 2 NADH + 2 H+ (R00286, EC 1.1.1.22). Catalysed by UDPglucose 6-dehydrogenase: UCRPA7_4337, UCRPA7_4366.
(3) UDP-glucuronate <=> beta-D-Glucuronoside. Reaction R01383. No gene is listed for this step.
(4) beta-D-Glucuronoside => D-Glucuronate. Reaction R01478. No gene is listed for this step.
(5) D-Glucuronate <=> L-Gulonate. L-Gulonate + NADP+ <=> D-Glucuronate + NADPH + H+ (R01481, EC 1.1.1.2). Catalysed by alcohol dehydrogenase (NADP+): UCRPA7_1161, UCRPA7_2352, UCRPA7_4521, UCRPA7_4615, UCRPA7_7178, UCRPA7_7394.
(6) L-Gulonate <=> L-Gulono-1,4-lactone. L-Gulono-1,4-lactone + H2O <=> L-Gulonate (R02933, EC 3.1.1.17). Catalysed by gluconolactonase: UCRPA7_2620, UCRPA7_3427, UCRPA7_4284, UCRPA7_4389.
(7) L-Gulono-1,4-lactone => Ascorbate. L-Gulono-1,4-lactone + Oxygen <=> L-xylo-Hexulonolactone + Hydrogen peroxide (R03184, EC 1.1.3.8). Catalysed by L-gulonolactone oxidase: UCRPA7_4838. Then: Ascorbate <=> L-xylo-Hexulonolactone (R00647). Non-enzymatic. Alternatively: L-Gulono-1,4-lactone + Oxygen <=> Ascorbate + Hydrogen peroxide (R10053, EC 1.1.3.8). Catalysed by L-gulonolactone oxidase: UCRPA7_4838.

Further reactions:
D-Glucuronolactone <=> D-Glucarate. D-Glucuronolactone + NAD+ + 2 H2O <=> D-Glucarate + NADH + H+ (R02957, EC 1.2.1.3). Catalysed by aldehyde dehydrogenase (NAD+): UCRPA7_3121, UCRPA7_3838, UCRPA7_3851, UCRPA7_4257, UCRPA7_8036, UCRPA7_861, UCRPA7_8857.
2,5-Dioxopentanoate <=> 2-Oxoglutarate. 2,5-Dioxopentanoate + NADP+ + H2O <=> 2-Oxoglutarate + NADPH + H+ (R00264, EC 1.2.1.3). Catalysed by aldehyde dehydrogenase (NAD+): UCRPA7_3121, UCRPA7_3838, UCRPA7_3851, UCRPA7_4257, UCRPA7_8036, UCRPA7_861, UCRPA7_8857.
D-Arabinono-1,4-lactone => Dehydro-D-arabinono-1,4-lactone. D-Arabinono-1,4-lactone + Oxygen <=> Dehydro-D-arabinono-1,4-lactone + Hydrogen peroxide (R02715, EC 1.1.3.37). Catalysed by D-arabinono-1,4-lactone oxidase: UCRPA7_1407.
